Fatty Acid Metabolism in Streptococcus henryi DSM 19005
Subsystem of EMBL GEMs Streptococcus henryi DSM 19005, a genome-scale metabolic model of Streptococcus henryi DSM 19005. It holds 3 reactions.
The model file names no subsystems; reactions are grouped by the subsystem or pathway that their identifiers have in BiGG, VMH, KEGG or MetaCyc, so a group may be only a fragment of its pathway.

1. FAO10
   ATP + 9 CoA + 7 FAD + 8 H2O + 8 NAD+ + Octadecenoate (n-C18:1) => 9 Acetyl-CoA + AMP + 7 FADH2 + 8 H+ + 8 NADH + Diphosphate  (cytosol)

2. FAS200
   3 H+ + Malonyl-CoA + 2 NADPH + Octadecanoate (n-C18:0) => CO2 + CoA + H2O + 2 NADP+ + Arachidic acid  (cytosol)

3. PLCD
   H2O + Phosphatidyl 1D myo inositol => 1,2-Diacyl-sn-glycerol (dihexadecanoyl, n-C16:0) + H+ + 1D-myo-Inositol 1-phosphate  (cytosol)